Glycosylphosphatidylinositol-anchor biosynthesis in Nesidiocoris tenuis

Class: Glycolipid biosynthesis. Proteins placed by automatic annotation (unreviewed entries).

Other members. Genes: NTEN_LOCUS6054 (A0A6H5GA95), NTEN_LOCUS5926 (A0A6H5GD75), NTEN_LOCUS7898 (A0A6H5GJB7), NTEN_LOCUS16658 (A0A6H5H7A5), NTEN_LOCUS16678 (A0A6H5H7G7), NTEN_LOCUS18009 (A0A6H5H9V6), NTEN_LOCUS22013 (A0A6H5HJU6), NTEN_LOCUS23181 (A0A6H5HNN4)
